Organism: Ureibacillus sinduriensis BLB-1 = JCM 15800. Proteins placed by automatic annotation (unreviewed entries).

Sub-pathway: L-threonine from L-aspartate
Step 1 of 5: aspartate kinase (EC 2.7.2.4). Genes: CD33_19910 (A0A0A3HNW3), CD33_05240 (A0A0A3HWP8)
  L-aspartate + ATP = 4-phospho-L-aspartate + ADP [RHEA:23776]
Step 2 of 5: aspartate-semialdehyde dehydrogenase (EC 1.2.1.11). Genes: asd (CD33_18210, A0A0A3HN08)
  L-aspartate 4-semialdehyde + phosphate + NADP(+) = 4-phospho-L-aspartate + NADPH + H(+) [RHEA:24284]
Step 3 of 5: homoserine dehydrogenase (EC 1.1.1.3). Genes: CD33_07725 (A0A0A3HXU9)
  L-homoserine + NADP(+) = L-aspartate 4-semialdehyde + NADPH + H(+) [RHEA:15761]
Step 4 of 5: homoserine kinase (EC 2.7.1.39). Genes: thrB (CD33_10380, A0A0A3HYS7)
  L-homoserine + ATP = O-phospho-L-homoserine + ADP + H(+) [RHEA:13985]
Step 5 of 5: threonine synthase (EC 4.2.3.1). Genes: CD33_07500 (A0A0A3HUX2), CD33_10375 (A0A0A3IL26)
  O-phospho-L-homoserine + H2O = L-threonine + phosphate [RHEA:10840]

Pathway: L-threonine biosynthesis (amino-acid biosynthesis) in Ureibacillus sinduriensis BLB-1 = JCM 15800.
